PDCD11
Organism: Homo sapiens
Evidence: text mining, prediction, high-throughput screens or automatic expansion of pathway diagrams; not curated as such by hand
Identifier: Q14690
Protein name: Protein RRP5 homolog

Text-mined or predicted regulation:
1. Transcription factors without a cited paper, each regulates transcription of PDCD11: CEBPZ, GLYR1 [ReMap, DoRothEA confidence D]; CTCF, E2F1, FOXA1, FOXP1, HNF4A [PAZAR, DoRothEA confidence D]; GABPA [ENCODE-proximal]; ZC3H8 [ARACNe-GTEx, ReMap, DoRothEA confidence C]